Synthesis of DNA

Organism: Chara braunii
Source: Plant Reactome R-CBA-9675868; GO: DNA replication (GO:0006260)

Inferred computationally, by protein orthology, from the curated rice pathway; names of forms and residue numbers follow that pathway's proteins.

Part of: S phase
Contains the pathways:
- DNA replication Initiation (followed by: DNA strand Elongation)
- DNA strand Elongation (followed by: Maturation)
- Maturation

Members (sub-pathways included) (20): CBR_g10818, CBR_g10932, CBR_g12702, CBR_g23403, CBR_g29296, CBR_g31434, CBR_g34308, CBR_g36402, CBR_g37700, CBR_g38906, CBR_g39652, CBR_g40148, CBR_g40405, CBR_g45434, CBR_g45479, CBR_g49870, CBR_g49986, CBR_g8027, CBR_g83733, CBR_g8395